Pyruvate metabolism - Brucella anthropi OAB
KEGG pathway oah00620
Organism: Brucella anthropi OAB (Prokaryotes > Bacteria > Alphaproteobacteria > Brucella)
The steps and any description are KEGG's general ones. This genome's genes are matched to them by orthology.
Class: Metabolism > Carbohydrate metabolism

Pyruvate oxidation, pyruvate => acetyl-CoA (module M00307, complete in this genome)
(1) Pyruvate + Thiamin diphosphate => 2-(alpha-Hydroxyethyl)thiamine diphosphate. Pyruvate + Thiamin diphosphate <=> 2-(alpha-Hydroxyethyl)thiamine diphosphate + CO2 (R00014, EC 1.2.4.1). Catalysed by pyruvate dehydrogenase E1 component subunit alpha: pdhA (DR92_1551); pyruvate dehydrogenase E1 component subunit beta: DR92_1552; pyruvate dehydrogenase E1 component: DR92_2279.
(2) 2-(alpha-Hydroxyethyl)thiamine diphosphate + Enzyme N6-(lipoyl)lysine <=> [Dihydrolipoyllysine-residue acetyltransferase] S-acetyldihydrolipoyllysine + Thiamin diphosphate (R03270, EC 1.2.4.1). Catalysed by pyruvate dehydrogenase E1 component subunit alpha: pdhA; pyruvate dehydrogenase E1 component subunit beta: DR92_1552; pyruvate dehydrogenase E1 component: DR92_2279.
(3) [Dihydrolipoyllysine-residue acetyltransferase] S-acetyldihydrolipoyllysine <=> Acetyl-CoA + Enzyme N6-(dihydrolipoyl)lysine. Acetyl-CoA + Enzyme N6-(dihydrolipoyl)lysine <=> CoA + [Dihydrolipoyllysine-residue acetyltransferase] S-acetyldihydrolipoyllysine (R02569, EC 2.3.1.12). Catalysed by pyruvate dehydrogenase E2 component (dihydrolipoyllysine-residue acetyltransferase): DR92_1553.
* Alternative to steps 1-3: Pyruvate => Acetyl-CoA. Pyruvate + CoA + NAD+ <=> Acetyl-CoA + CO2 + NADH + H+ (R00209, EC 1.2.1.104). Catalysed by pyruvate dehydrogenase E1 component subunit alpha: pdhA; pyruvate dehydrogenase E1 component subunit beta: DR92_1552; pyruvate dehydrogenase E1 component: DR92_2279; dihydrolipoyl dehydrogenase: lpdA (DR92_1555), lpdA (DR92_2932), lpdA (DR92_479); pyruvate dehydrogenase E2 component (dihydrolipoyllysine-residue acetyltransferase): DR92_1553.
(4) Enzyme N6-(dihydrolipoyl)lysine <=> Enzyme N6-(lipoyl)lysine. Enzyme N6-(dihydrolipoyl)lysine + NAD+ <=> Enzyme N6-(lipoyl)lysine + NADH + H+ (R07618, EC 1.8.1.4). Catalysed by dihydrolipoyl dehydrogenase: lpdA.

Phosphate acetyltransferase-acetate kinase pathway, acetyl-CoA => acetate (module M00579, complete in this genome)
(1) Acetyl-CoA <=> Acetyl phosphate. Acetyl-CoA + Orthophosphate <=> CoA + Acetyl phosphate (R00230, EC 2.3.1.8). Catalysed by phosphate acetyltransferase: pta (DR92_2985).
(2) Acetyl phosphate <=> Acetate. ATP + Acetate <=> ADP + Acetyl phosphate (R00315, EC 2.7.2.1). Catalysed by acetate kinase: ackA (DR92_4651).

CAM (Crassulacean acid metabolism), light (module M00169, complete in this genome)
(1) (S)-Malate <=> Pyruvate + CO2. (S)-Malate + NADP+ <=> Pyruvate + CO2 + NADPH + H+ (R00216, EC 1.1.1.40). Catalysed by malate dehydrogenase (oxaloacetate-decarboxylating)(NADP+): dme (DR92_1593), tme (DR92_89).
(2) Pyruvate <=> Phosphoenolpyruvate. ATP + Pyruvate + Orthophosphate <=> AMP + Phosphoenolpyruvate + Diphosphate (R00206, EC 2.7.9.1). Catalysed by pyruvate, orthophosphate dikinase: ppdK (DR92_2255).

Further reactions
* Oxaloacetate <=> (S)-Malate. (S)-Malate + NAD+ <=> Oxaloacetate + NADH + H+ (R00342, EC 1.1.1.37). Catalysed by malate dehydrogenase: mdh (DR92_471).
* Phosphoenolpyruvate => Pyruvate. ATP + Pyruvate <=> ADP + Phosphoenolpyruvate (R00200, EC 2.7.1.40). Catalysed by pyruvate kinase: pyk (DR92_718).
* Acetate <=> Acetyl adenylate. ATP + Acetate <=> Diphosphate + Acetyl adenylate (R00316, EC 6.2.1.1). Catalysed by acetyl-CoA synthetase: DR92_3394, acs (DR92_642).
* Acetyl adenylate <=> Acetyl-CoA. Acetyl adenylate + CoA <=> AMP + Acetyl-CoA (R00236, EC 6.2.1.1). Catalysed by acetyl-CoA synthetase: DR92_3394, acs.
* Acetyl-CoA => Acetoacetyl-CoA. 2 Acetyl-CoA <=> CoA + Acetoacetyl-CoA (R00238, EC 2.3.1.9). Catalysed by acetyl-CoA C-acetyltransferase: DR92_3396, DR92_4223, phbA (DR92_681).
* Acetyl-CoA => (S)-Malate. (S)-Malate + CoA <=> Acetyl-CoA + H2O + Glyoxylate (R00472, EC 2.3.3.9). Catalysed by malate synthase: glcB (DR92_824).
* Pyruvate => Oxaloacetate. ATP + Pyruvate + HCO3- <=> ADP + Orthophosphate + Oxaloacetate (R00344, EC 6.4.1.1). Catalysed by pyruvate carboxylase: pyc (DR92_670).
* Acetate <=> Acetyl-CoA. Succinyl-CoA + Acetate <=> Acetyl-CoA + Succinate (R10343, EC 2.8.3.18). Catalysed by succinyl-CoA:acetate CoA-transferase: DR92_1641.
* Acetyl-CoA => Malonyl-CoA. ATP + Acetyl-CoA + HCO3- <=> ADP + Orthophosphate + Malonyl-CoA (R00742, EC 6.4.1.2). Catalysed by acetyl-CoA carboxylase, biotin carboxylase subunit: accC (DR92_1783); acetyl-CoA carboxylase carboxyl transferase subunit alpha: accA (DR92_447); acetyl-CoA carboxylase carboxyl transferase subunit beta: accD (DR92_351); acetyl-CoA carboxylase biotin carboxyl carrier protein: accB (DR92_1782).
* Acetyl-CoA <=> Acetate. Acetyl-CoA + Propanoate <=> Acetate + Propanoyl-CoA (R00928, EC 2.8.3.1). Catalysed by propionate CoA-transferase: DR92_410.
* Acetyl-CoA => alpha-Isopropylmalate. alpha-Isopropylmalate + CoA <=> Acetyl-CoA + 3-Methyl-2-oxobutanoic acid + H2O (R01213, EC 2.3.3.13). Catalysed by 2-isopropylmalate synthase: leuA (DR92_1083), DR92_2086.
* (R)-Lactate => Pyruvate. (R)-Lactate + 2 Ferricytochrome c <=> Pyruvate + 2 Ferrocytochrome c + 2 H+ (R00197, EC 1.1.2.4). Catalysed by D-lactate dehydrogenase (cytochrome): DR92_1251.
* Oxaloacetate <=> Phosphoenolpyruvate. ATP + Oxaloacetate <=> ADP + Phosphoenolpyruvate + CO2 (R00341, EC 4.1.1.49). Catalysed by phosphoenolpyruvate carboxykinase (ATP): pckA (DR92_366).
* Phosphoenolpyruvate => Pyruvate. Nucleoside triphosphate + Pyruvate <=> NDP + Phosphoenolpyruvate (R02320, EC 2.7.1.40). Catalysed by pyruvate kinase: pyk.
* (S)-Malate <=> Fumarate. (S)-Malate <=> Fumarate + H2O (R01082, EC 4.2.1.2). Catalysed by fumarate hydratase, class I: DR92_1732; fumarate hydratase, class II: fumC (DR92_3481).
* (S)-Lactate => Pyruvate. (S)-Lactate + 2 Ferricytochrome c <=> Pyruvate + 2 Ferrocytochrome c + 2 H+ (R00196, EC 1.1.2.3). Catalysed by L-lactate dehydrogenase (cytochrome): DR92_1014.
* Ethanol <=> Acetaldehyde. Ethanol + NADP+ <=> Acetaldehyde + NADPH + H+ (R00746, EC 1.1.1.2). Catalysed by alcohol dehydrogenase (NADP+): adhc1 (DR92_2880).
* Acetaldehyde <=> Acetate. Acetaldehyde + NAD+ + H2O <=> Acetate + NADH + H+ (R00710, EC 1.2.1.3). Catalysed by aldehyde dehydrogenase (NAD+): aldA (DR92_2710), DR92_3672, DR92_848.
* Acetaldehyde <=> Acetate. Acetaldehyde + NADP+ + H2O <=> Acetate + NADPH + H+ (R00711, EC 1.2.1.-). Catalysed by aldehyde dehydrogenase: acoD (DR92_37).
* Ethanol <=> Acetaldehyde. Ethanol + NAD+ <=> Acetaldehyde + NADH + H+ (R00754, EC 1.1.1.1). Catalysed by alcohol dehydrogenase: DR92_1834; S-(hydroxymethyl)glutathione dehydrogenase / alcohol dehydrogenase: DR92_103; alcohol dehydrogenase, propanol-preferring: DR92_36.
* (R)-S-Lactoylglutathione => (R)-Lactate. (R)-S-Lactoylglutathione + H2O <=> Glutathione + (R)-Lactate (R01736, EC 3.1.2.6). Catalysed by hydroxyacylglutathione hydrolase: DR92_1133, gloB (DR92_464).
* (R)-Lactaldehyde <=> Methylglyoxal. (R)-Lactaldehyde + NAD+ <=> Methylglyoxal + NADH + H+ (R02527, EC 1.1.1.79). Catalysed by glyoxylate/hydroxypyruvate reductase: DR92_241, DR92_3717.
* (R)-S-Lactoylglutathione <=> Methylglyoxal. (R)-S-Lactoylglutathione <=> Glutathione + Methylglyoxal (R02530, EC 4.4.1.5). Catalysed by lactoylglutathione lyase: DR92_1412, DR92_186.
* Ethanol => Acetaldehyde. Ethanol + Ubiquinone <=> Acetaldehyde + Ubiquinol (R09479, EC 1.1.5.5). Catalysed by alcohol dehydrogenase (quinone), cytochrome c subunit: DR92_2252.

Modules complete in this genome
* Phosphate acetyltransferase-acetate kinase pathway, acetyl-CoA => acetate (M00579)
* Pyruvate oxidation, pyruvate => acetyl-CoA (M00307)
* CAM (Crassulacean acid metabolism), light (M00169)
